Glyoxylate cycle in Pseudomonas trivialis

Class: Carbohydrate metabolism. Proteins placed by automatic annotation (unreviewed entries).

Sub-pathway: (S)-malate from isocitrate
Step 2 of 2: malate synthase (EC 2.3.3.9). Genes: glcB (AA957_16895, A0A0H5ACF3)
  glyoxylate + acetyl-CoA + H2O = (S)-malate + CoA + H(+) [RHEA:18181]
